MapMan bin: Vesicle trafficking > post-Golgi trafficking > target membrane fusion > membrane fusion complexes > Qa-type SNARE components > SYP3-group component
Species: Carica papaya
Database: MapMan bin assignment (PLAZA 5.0)
Identifier: 22.3.5.1.1.3
Parent bin: Vesicle trafficking > post-Golgi trafficking > target membrane fusion > membrane fusion complexes > Qa-type SNARE components

Genes assigned to this bin (2):
- Cpa.g.sc19.208
- Cpa.g.sc23.145
